Clusters of the STRING functional association network
Organism: Sorghum bicolor

Laccase, third cupredoxin domain, and Ferroportin-1: A0A194YKR8, A0A194YSM5, A0A194YSN6, A0A1B6P9J4, A0A1B6PRW0, A0A1B6PT00, A0A1B6Q8E8, A0A1Z5RPA1, C5WWB7_SORBI, C5X8F2_SORBI, C5XAT2_SORBI, C5XPQ1_SORBI, C5XPU2_SORBI, C5XYR2_SORBI, C5Y7Y2_SORBI, C5YNG9_SORBI, C5YPL7_SORBI, C5YPT1_SORBI, C5YZH0_SORBI
Plastid thylakoid lumen: A0A194YNG9, A0A1B6PJK4, A0A1W0VUA2, A0A1W0W6M6, A0A1Z5RAB0, A0A1Z5RH73, C5WWF4_SORBI, C5XBM3_SORBI, C5XBU3_SORBI, C5XSC4_SORBI, C5YHA0_SORBI
Mixed, incl. Ferroportin-1, and Laccase, third cupredoxin domain: A0A194YKR8, A0A194YSN6, A0A1B6P9J4, A0A1B6PRW0, A0A1B6Q8E8, C5WWB7_SORBI, C5X8F2_SORBI, C5XAT2_SORBI, C5XPQ1_SORBI, C5Y7Y2_SORBI, C5YNG9_SORBI, C5YPL7_SORBI, C5YPT1_SORBI, C5YZH0_SORBI
Ferroportin-1, and Laccase, third cupredoxin domain: A0A194YKR8, A0A1B6P9J4, C5WWB7_SORBI, C5XPQ1_SORBI, C5Y7Y2_SORBI, C5YPL7_SORBI, C5YPT1_SORBI
Mixed, incl. ABC transporter, CbiO/EcfA subunit, and Ferroportin-1: A0A1B6PRW0, A0A1B6Q8E8, C5X8F2_SORBI, C5XAT2_SORBI, C5YZH0_SORBI
Mixed, incl. Photosynthetic NDH subunit of lumenal location 4/FKBP13-like, and Pentapeptide repeats (8 copies): A0A194YNG9, A0A1W0VUA2, A0A1W0W6M6, A0A1Z5RAB0, C5WWF4_SORBI
Laccase: C5XNW9_SORBI, C5XPU4_SORBI, C5Y313_SORBI, C5Y707_SORBI, C5YD18_SORBI
Mixed, incl. Sterol desaturase Scs7, and Ascorbate oxidase homologue, first cupredoxin domain: A0A1B6PFJ5, A0A1Z5RCT7, C5WZ24_SORBI, C5YQ46_SORBI, C5Z240_SORBI
Dimerisation domain of Zinc Transporter, and Magnesium transporter MRS2-like: A0A194YSI1, A0A1Z5R7N8, C5WRP0_SORBI, C5XFJ1_SORBI, C5XJH3_SORBI, C5XP37_SORBI, C5Y8M7_SORBI, C5Z5I7_SORBI
Mixed, incl. Pepsin-like domain, plant, and Ascorbate oxidase homologue, first cupredoxin domain: A0A194YKI2, A0A1B6PBX0, A0A1B6PC54, A0A1B6QEL2, A0A1B6QHE1, A0A1B6QI01, A0A1W0W1V5, A0A1W0W6J9, A0A1W0W6V2, A0A1Z5R9D3, A0A1Z5RA28, A0A1Z5RAZ9, A0A1Z5S979, A0A1Z5SAC7, C5WQ07_SORBI, C5WXN2_SORBI, C5X281_SORBI, C5X282_SORBI, C5X8Y6_SORBI, C5X9Y2_SORBI, C5XAQ6_SORBI, C5XAQ7_SORBI, C5XBY7_SORBI, C5XET7_SORBI, C5XHX4_SORBI, C5XL10_SORBI, C5XR13_SORBI, C5XS01_SORBI, C5XYD8_SORBI, C5Y1N0_SORBI, C5Y9B5_SORBI, C5YBM1_SORBI, C5YDE6_SORBI, C5YDY7_SORBI, C5YJP7_SORBI, C5YM79_SORBI, C5YPX8_SORBI, C5YQT0_SORBI, C5YTM6_SORBI, C5YZ93_SORBI, C5Z7V0_SORBI
Pepsin-like domain, plant, and Ascorbate oxidase homologue, first cupredoxin domain: A0A194YKI2, A0A1B6PBX0, A0A1B6PC54, A0A1B6QI01, A0A1W0W1V5, A0A1W0W6J9, A0A1W0W6V2, A0A1Z5R9D3, A0A1Z5RA28, A0A1Z5RAZ9, A0A1Z5S979, A0A1Z5SAC7, C5WXN2_SORBI, C5X281_SORBI, C5X282_SORBI, C5X9Y2_SORBI, C5XAQ6_SORBI, C5XAQ7_SORBI, C5XS01_SORBI, C5Y1N0_SORBI, C5Y9B5_SORBI, C5YBM1_SORBI, C5YDE6_SORBI, C5YDY7_SORBI, C5YM79_SORBI, C5YPX8_SORBI, C5YQT0_SORBI, C5YTM6_SORBI, C5Z7V0_SORBI
Pepsin-like domain, plant, and Ascorbate oxidase homologue, first cupredoxin domain: A0A194YKI2, A0A1B6PBX0, A0A1B6PC54, A0A1W0W1V5, A0A1W0W6J9, A0A1Z5R9D3, A0A1Z5RA28, A0A1Z5S979, A0A1Z5SAC7, C5WXN2_SORBI, C5X281_SORBI, C5X282_SORBI, C5X9Y2_SORBI, C5XAQ7_SORBI, C5Y1N0_SORBI, C5Y9B5_SORBI, C5YBM1_SORBI, C5YDE6_SORBI, C5YDY7_SORBI, C5YM79_SORBI, C5YPX8_SORBI, C5YQT0_SORBI, C5YTM6_SORBI, C5Z7V0_SORBI
Ascorbate oxidase homologue, first cupredoxin domain, and Pepsin-like domain, plant: A0A1B6PC54, A0A1W0W1V5, A0A1W0W6J9, A0A1Z5RA28, A0A1Z5S979, A0A1Z5SAC7, C5WXN2_SORBI, C5X281_SORBI, C5X282_SORBI, C5X9Y2_SORBI, C5XAQ7_SORBI, C5Y1N0_SORBI, C5Y9B5_SORBI, C5YBM1_SORBI, C5YDE6_SORBI, C5YDY7_SORBI, C5YM79_SORBI, C5YTM6_SORBI, C5Z7V0_SORBI
Ascorbate oxidase homologue, first cupredoxin domain, and Pepsin-like domain, plant: A0A1W0W1V5, A0A1W0W6J9, A0A1Z5RA28, A0A1Z5S979, C5WXN2_SORBI, C5X282_SORBI, C5Y1N0_SORBI, C5YBM1_SORBI, C5YDE6_SORBI, C5YDY7_SORBI, C5YM79_SORBI
Ascorbate oxidase homologue, first cupredoxin domain, and Pepsin-like domain, plant: C5WXN2_SORBI, C5X282_SORBI, C5Y1N0_SORBI, C5YDE6_SORBI, C5YDY7_SORBI
FKBP-type peptidyl-prolyl cis-trans isomerase, and PsbQ-like domain superfamily: A0A1B6PJK4, C5XBM3_SORBI, C5XBU3_SORBI, C5XSC4_SORBI, C5YHA0_SORBI
Mixed, incl. Laccase, third cupredoxin domain, and ABC-2 type transporter: A0A1B6QEL2, A0A1B6QHE1, C5WQ07_SORBI, C5X8Y6_SORBI, C5XBY7_SORBI, C5XET7_SORBI, C5XL10_SORBI, C5XR13_SORBI, C5XYD8_SORBI, C5YJP7_SORBI, C5YZ93_SORBI
Mixed, incl. ABC transporters in lipid homeostasis, and ATP-binding cassette transporter, PDR-like subfamily G, domain 1: A0A1B6QEL2, C5X8Y6_SORBI, C5XBY7_SORBI, C5XET7_SORBI, C5XR13_SORBI, C5XYD8_SORBI
Mixed, incl. CSC1/OSCA1-like, 7TM region, and Protein of unknown function DUF726: A0A1B6P8S6, A0A1B6Q248, A0A1B6QDG5, A0A1B6QIJ2, A0A1B6QIW6, A0A1B6QJU1, A0A1W0VWC1, A0A1W0W064, A0A1Z5R7F6, A0A1Z5R7M7, A0A1Z5SC23, C5WQL4_SORBI, C5X9J3_SORBI, C5XE28_SORBI, C5XR21_SORBI, C5XZL8_SORBI, C5YQV4_SORBI, C5Z806_SORBI
Mixed, incl. Protein of unknown function DUF726, and CSC1/OSCA1-like, 7TM region: A0A1B6P8S6, A0A1B6Q248, A0A1B6QDG5, A0A1B6QIW6, A0A1B6QJU1, A0A1W0VWC1, A0A1W0W064, A0A1Z5R7F6, A0A1Z5R7M7, A0A1Z5SC23, C5XE28_SORBI, C5XR21_SORBI, C5YQV4_SORBI
Mitochondrion distribution, and Cellular response to phosphate starvation: A0A1B6P8S6, A0A1B6Q248, A0A1W0VWC1, C5XE28_SORBI, C5YQV4_SORBI
CSC1/OSCA1-like, 7TM region, and Gamma interferon inducible lysosomal thiol reductase GILT: A0A1B6QDG5, A0A1B6QIW6, A0A1W0W064, A0A1Z5R7F6, A0A1Z5R7M7, C5XR21_SORBI
Mixed, incl. Lipase 3 N-terminal region, and CSC1/OSCA1-like, 7TM region: A0A1B6QIJ2, C5WQL4_SORBI, C5X9J3_SORBI, C5XZL8_SORBI, C5Z806_SORBI
Glycolipid transfer protein domain, and Magnesium transporter NIPA: A0A1B6PEU1, A0A1B6PL21, A0A1W0W3J4, A0A1Z5RAV2, A0A1Z5RFZ6, C5WN45_SORBI, C5WWP4_SORBI, C5X0N3_SORBI, C5XBM5_SORBI, C5XI27_SORBI, C5XRA8_SORBI, C5XXS7_SORBI, C5Y6T4_SORBI, C5YWW6_SORBI, C5YYD0_SORBI, C5Z1V8_SORBI, C5Z4D9_SORBI
Glycolipid transfer protein domain, and Magnesium transporter NIPA: A0A1B6PEU1, A0A1B6PL21, A0A1W0W3J4, C5XRA8_SORBI, C5XXS7_SORBI, C5Y6T4_SORBI, C5YWW6_SORBI, C5YYD0_SORBI
FKBP-type peptidyl-prolyl cis-trans isomerase, and Pentapeptide repeats (9 copies): A0A1B6QBM8, C5WMP1_SORBI, C5WNQ7_SORBI, C5XS54_SORBI, C5XW29_SORBI, C5YZ86_SORBI
Organic solute transporter Ostalpha, and Glycolipid transfer protein domain: C5WN45_SORBI, C5WWP4_SORBI, C5X0N3_SORBI, C5XBM5_SORBI, C5XI27_SORBI
ABC transporter transmembrane region, and Methylesterase/Alpha-hydroxynitrile lyase: A0A194YI53, A0A194YIC3, A0A194YKS3, A0A194YNA8, A0A1B6P862, A0A1B6PIZ4, A0A1B6PJ33, A0A1B6PKE0, A0A1B6PMU2, A0A1B6Q1D5, A0A1B6Q3I9, A0A1B6Q455, A0A1B6Q5I8, A0A1B6Q5J0, A0A1B6Q7S5, A0A1B6Q834, A0A1B6Q8I7, A0A1B6QE44, A0A1B6QQ96, A0A1W0VXX5, A0A1W0W1E2, A0A1Z5R0Q4, A0A1Z5R3M3, A0A1Z5R815, A0A1Z5R856, A0A1Z5RCM6, A0A1Z5RHD4, A0A1Z5RLC0, A0A1Z5RLC4, A0A1Z5SA41, C5WPA9_SORBI, C5WRV6_SORBI, C5WU53_SORBI, C5XDV0_SORBI, C5XHI2_SORBI, C5XI10_SORBI, C5XIE9_SORBI, C5XIT4_SORBI, C5XMZ5_SORBI, C5XRP4_SORBI, C5XU71_SORBI, C5XX23_SORBI, C5Y3I4_SORBI, C5Y3I5_SORBI, C5Y6W0_SORBI, C5Y8Z4_SORBI, C5YCN2_SORBI, C5YCN5_SORBI, C5YLW6_SORBI, C5YMZ0_SORBI, C5YT07_SORBI, C5YUD8_SORBI, C5YZE6_SORBI
ABC transporter transmembrane region, and Methylesterase/Alpha-hydroxynitrile lyase: A0A194YI53, A0A194YIC3, A0A194YKS3, A0A194YNA8, A0A1B6P862, A0A1B6PIZ4, A0A1B6PJ33, A0A1B6PKE0, A0A1B6PMU2, A0A1B6Q1D5, A0A1B6Q3I9, A0A1B6Q455, A0A1B6Q5I8, A0A1B6Q5J0, A0A1B6Q7S5, A0A1B6Q834, A0A1B6Q8I7, A0A1B6QQ96, A0A1W0W1E2, A0A1Z5R0Q4, A0A1Z5R815, A0A1Z5R856, A0A1Z5RCM6, A0A1Z5RHD4, A0A1Z5RLC0, A0A1Z5RLC4, A0A1Z5SA41, C5WPA9_SORBI, C5WRV6_SORBI, C5XDV0_SORBI, C5XHI2_SORBI, C5XI10_SORBI, C5XIE9_SORBI, C5XMZ5_SORBI, C5XRP4_SORBI, C5XU71_SORBI, C5XX23_SORBI, C5Y3I4_SORBI, C5Y3I5_SORBI, C5Y6W0_SORBI, C5Y8Z4_SORBI, C5YCN2_SORBI, C5YCN5_SORBI, C5YLW6_SORBI, C5YT07_SORBI, C5YUD8_SORBI
ABC transporter transmembrane region, and Methylesterase/Alpha-hydroxynitrile lyase: A0A194YI53, A0A194YIC3, A0A194YKS3, A0A194YNA8, A0A1B6P862, A0A1B6PIZ4, A0A1B6PJ33, A0A1B6PKE0, A0A1B6PMU2, A0A1B6Q1D5, A0A1B6Q3I9, A0A1B6Q455, A0A1B6Q5I8, A0A1B6Q5J0, A0A1B6Q7S5, A0A1B6Q834, A0A1B6Q8I7, A0A1B6QQ96, A0A1Z5R0Q4, A0A1Z5R815, A0A1Z5R856, A0A1Z5RCM6, A0A1Z5RHD4, A0A1Z5RLC0, A0A1Z5SA41, C5WPA9_SORBI, C5WRV6_SORBI, C5XHI2_SORBI, C5XI10_SORBI, C5XIE9_SORBI, C5XMZ5_SORBI, C5XRP4_SORBI, C5XX23_SORBI, C5Y3I4_SORBI, C5Y3I5_SORBI, C5Y6W0_SORBI, C5Y8Z4_SORBI, C5YCN2_SORBI, C5YCN5_SORBI, C5YT07_SORBI, C5YUD8_SORBI
ABC transporter transmembrane region, and E3 ubiquitin-protein ligase RNF5/RNF185-like: A0A194YI53, A0A194YIC3, A0A194YKS3, A0A194YNA8, A0A1B6P862, A0A1B6PIZ4, A0A1B6PJ33, A0A1B6PKE0, A0A1B6Q1D5, A0A1B6Q3I9, A0A1B6Q455, A0A1B6Q5I8, A0A1B6Q5J0, A0A1B6Q7S5, A0A1B6Q8I7, A0A1B6QQ96, A0A1Z5R0Q4, A0A1Z5R815, A0A1Z5R856, A0A1Z5RCM6, A0A1Z5RHD4, A0A1Z5RLC0, A0A1Z5SA41, C5WPA9_SORBI, C5WRV6_SORBI, C5XHI2_SORBI, C5XI10_SORBI, C5XIE9_SORBI, C5XRP4_SORBI, C5XX23_SORBI, C5Y6W0_SORBI, C5Y8Z4_SORBI, C5YCN2_SORBI, C5YCN5_SORBI, C5YT07_SORBI, C5YUD8_SORBI
ABC transporter transmembrane region: A0A194YIC3, A0A194YKS3, A0A194YNA8, A0A1B6PIZ4, A0A1B6PJ33, A0A1B6PKE0, A0A1B6Q1D5, A0A1B6Q3I9, A0A1B6Q455, A0A1B6Q5I8, A0A1B6Q5J0, A0A1B6Q7S5, A0A1B6Q8I7, A0A1B6QQ96, A0A1Z5R0Q4, A0A1Z5R815, A0A1Z5R856, A0A1Z5RCM6, A0A1Z5RLC0, A0A1Z5SA41, C5WPA9_SORBI, C5WRV6_SORBI, C5XHI2_SORBI, C5XI10_SORBI, C5XIE9_SORBI, C5XRP4_SORBI, C5XX23_SORBI, C5Y8Z4_SORBI, C5YCN2_SORBI, C5YT07_SORBI, C5YUD8_SORBI
ABC transporters, and ABC transporter C family, six-transmembrane helical domain 2: A0A1B6PJ33, A0A1B6PKE0, A0A1B6Q1D5, A0A1B6Q455, A0A1B6Q5I8, A0A1B6Q5J0, A0A1B6QQ96, A0A1Z5R0Q4, A0A1Z5SA41, C5XHI2_SORBI, C5Y8Z4_SORBI, C5YT07_SORBI
ABC transporters: A0A1B6Q1D5, A0A1B6Q455, A0A1B6Q5I8, A0A1B6QQ96, A0A1Z5SA41, C5XHI2_SORBI
ABC transporter transmembrane region: A0A194YIC3, A0A194YKS3, A0A194YNA8, A0A1B6PIZ4, A0A1B6Q7S5, A0A1B6Q8I7, A0A1Z5R856, A0A1Z5RCM6, A0A1Z5RLC0, C5WPA9_SORBI, C5WRV6_SORBI, C5XIE9_SORBI, C5XRP4_SORBI, C5XX23_SORBI, C5YCN2_SORBI
Type 1 protein exporter, and ABC-type xenobiotic transporter activity: A0A194YNA8, A0A1B6PIZ4, A0A1B6Q7S5, A0A1B6Q8I7, A0A1Z5RCM6, C5WPA9_SORBI, C5WRV6_SORBI, C5XIE9_SORBI, C5XRP4_SORBI, C5YCN2_SORBI
Type 1 protein exporter, and ABC transporter C family, six-transmembrane helical domain 2: A0A1B6Q8I7, A0A1Z5RCM6, C5WPA9_SORBI, C5WRV6_SORBI, C5YCN2_SORBI
ABC transporter C family, six-transmembrane helical domain 2, and E3 ubiquitin-protein ligase RNF5/RNF185-like: A0A194YIC3, A0A194YKS3, A0A1Z5R856, A0A1Z5RLC0, C5XX23_SORBI
Mixed, incl. Protein SPIRAL1-like, and E3 ubiquitin-protein ligase RNF5/RNF185-like: A0A194YI53, A0A1B6P862, A0A1Z5RHD4, C5Y6W0_SORBI, C5YCN5_SORBI
Dipeptide transport, and Casparian strip: A0A1B6P8X5, A0A1B6QBN8, A0A1Z5RFU5, C5XR96_SORBI, C5YYZ9_SORBI, C5YZ02_SORBI
